A KEGG organism pathway
Organism: Rickettsia montanensis (Prokaryotes > Bacteria > Alphaproteobacteria > Rickettsia)
Derived from the reference map by orthology, which does not show that the pathway is active here.

## Reactions
* Succinate semialdehyde => Succinate. Succinate semialdehyde + NAD+ + H2O <=> Succinate + NADH + H+ (R00713, EC 1.2.1.16). Catalysed by succinate-semialdehyde dehydrogenase / glutarate-semialdehyde dehydrogenase: MCI_00220.
* Succinate semialdehyde => Succinate. Succinate semialdehyde + NADP+ + H2O <=> Succinate + NADPH + H+ (R00714, EC 1.2.1.16, 1.2.1.79). Catalysed by succinate-semialdehyde dehydrogenase / glutarate-semialdehyde dehydrogenase: MCI_00220.
* NAD+ => NADP+. ATP + NAD+ <=> ADP + NADP+ (R00104, EC 2.7.1.23). Catalysed by NAD+ kinase: ppnK (MCI_00175).
* NAD+ <=> NADP+. NADPH + NAD+ + H+ <=> NADP+ + NADH + H+ (R13176, EC 7.1.1.1). Catalysed by proton-translocating NAD(P)+ transhydrogenase subunit alpha: MCI_03935, MCI_03940; proton-translocating NAD(P)+ transhydrogenase subunit beta: MCI_04725.

This pathway is Nicotinate and nicotinamide metabolism - Rickettsia montanensis.
KEGG pathway rmo00760
Class: Metabolism > Metabolism of cofactors and vitamins
